Sphingolipid metabolism in Austrofundulus limnaeus

Class: Lipid metabolism. Proteins placed by automatic annotation (unreviewed entries).

Member: sphingomyelin phosphodiesterase (EC 3.1.4.12). Genes: smpd3 (A0A2I4D8K5)
  a sphingomyelin + H2O = phosphocholine + an N-acylsphing-4-enine + H(+) [RHEA:19253]
  an N-(acyl)-sphingosylphosphocholine + H2O = an N-acyl-sphingoid base + phosphocholine + H(+) [RHEA:45300]
  1-O-octadecyl-sn-glycero-3-phosphocholine + H2O = 1-O-octadecyl-sn-glycerol + phosphocholine + H(+) [RHEA:39923]
  a sphingosylphosphocholine + H2O = a sphingoid base + phosphocholine + H(+) [RHEA:45296]
  1-hexadecanoyl-sn-glycero-3-phosphocholine + H2O = 1-hexadecanoyl-sn-glycerol + phosphocholine + H(+) [RHEA:41119]
  N-(hexadecanoyl)-sphing-4-enine-1-phosphocholine + H2O = N-hexadecanoylsphing-4-enine + phosphocholine + H(+) [RHEA:45644]
  N-(tetracosanoyl)-sphing-4-enine-1-phosphocholine + H2O = N-tetracosanoyl-sphing-4-enine + phosphocholine + H(+) [RHEA:45324]
  N-(15Z-tetracosenoyl)sphing-4-enine-1-phosphocholine + H2O = N-(15Z-tetracosenoyl)-sphing-4-enine + phosphocholine + H(+) [RHEA:45320]
Member: sphingomyelin phosphodiesterase (EC 3.1.4.12). Genes: smpd5 (A0A2I4DD11)
  a sphingomyelin + H2O = phosphocholine + an N-acylsphing-4-enine + H(+) [RHEA:19253]
  N-(hexadecanoyl)-sphing-4-enine-1-phosphocholine + H2O = N-hexadecanoylsphing-4-enine + phosphocholine + H(+) [RHEA:45644]
Member: ceramidase (EC 3.5.1.23). Genes: acer1 (A0A2I4B510), acer2 (A0A2I4B6H7), acer3 (A0A2I4C9D8)
  an N-acylsphing-4-enine + H2O = sphing-4-enine + a fatty acid [RHEA:20856]
  N-(9Z-octadecenoyl)-sphing-4-enine + H2O = sphing-4-enine + (9Z)-octadecenoate [RHEA:41299]
  an N-acylsphinganine + H2O = sphinganine + a fatty acid [RHEA:33551]
Member. Genes: cers4b (A0A2I4AKJ9), cers6 (A0A2I4AN92), cers3b (A0A2I4ATZ5), cers2b (A0A2I4AXD9), LOC106517657 (A0A2I4B8P6), LOC106520866 (A0A2I4BLI8), LOC106523186 (A0A2I4BW87), LOC106524910 (A0A2I4C332), cers5 (A0A2I4DBL5)
  sphinganine + octadecanoyl-CoA = N-(octadecanoyl)-sphinganine + CoA + H(+) [RHEA:36547]
Member. Genes: ugcg (A0A2I4D9I7)
  UDP-alpha-D-xylose + an N-acylsphing-4-enine = a beta-D-xylosyl-(1<->1')-N-acylsphing-4-enine + UDP + H(+) [RHEA:70243]
  N-(9Z-octadecenoyl)-sphing-4-enine + UDP-alpha-D-xylose = beta-D-xylosyl-(1<->1')-N-(9Z-octadecenoyl)-sphing-4-enine + UDP + H(+) [RHEA:70247]
Other members. Genes: sptssb (A0A2I4BFK9), sptssa (A0A2I4CZI2)
